Organism: Selaginella moellendorffii
Source: MapMan bin assignment (PLAZA 5.0)

Genes assigned to this bin (1):
- SMO228G0023

MapMan bin: DNA damage response > nucleotide excision repair (NER) > multi-functional TFIIh complex > core module > subunit TFB1
Identifier: 14.6.3.2.4
Parent bin: DNA damage response > nucleotide excision repair (NER) > multi-functional TFIIh complex > core module
